Acinetobacter baumannii ABNIH28
===============================

Carbohydrate-active enzymes of this genome, by CAZy family (locus or protein name [GenBank protein]).
Taxonomy ID: 470
Lineage: cellular organisms; Bacteria; Pseudomonadati; Pseudomonadota; Gammaproteobacteria; Moraxellales; Moraxellaceae; Acinetobacter; Acinetobacter calcoaceticus/baumannii complex
Glycoside Hydrolases (GH) in 19 proteins; GlycosylTransferases (GT) in 22 proteins; Carbohydrate Esterases (CE) in 3 proteins; Carbohydrate-Binding Modules (CBM) in 5 proteins

GH3
  C2U32_17105 [AUT39555.1]
GH23
  C2U32_15395 [AUT39253.1]
  C2U32_11830 [AUT38636.1]
  C2U32_18675 [AUT39990.1]
  C2U32_10005 [AUT38328.1]
  C2U32_10025 [AUT38331.1]
  C2U32_18690 [AUT39993.1]
GH23+CBM50+CBM50+CBM50+CBM50+CBM50+CBM50+CBM50+CBM50
  C2U32_01615 [AUT36788.1]
GH24
  C2U32_19450 [AUT40135.1]
GH25
  C2U32_15440 [AUT39262.1]
GH103
  C2U32_14260 [AUT39069.1]
  C2U32_08235 (MltB) [AUT37999.1]
GH108
  C2U32_02515 [AUT36953.1]
  C2U32_02180 [AUT36889.1]
  C2U32_08450 [AUT38038.1]
GHnc
  C2U32_02115 [AUT36876.1]
  C2U32_09510 [AUT38237.1]
  C2U32_08240 [AUT38000.1]
GT2
  C2U32_11400 [AUT38562.1]
  C2U32_09815 [AUT38292.1]
  C2U32_07380 (PgaC) [AUT37845.1]
  C2U32_07745 [AUT37913.1]
  C2U32_09295 [AUT38199.1]
  C2U32_14730 [AUT39151.1]
  C2U32_14720 [AUT39149.1]
  C2U32_00985 (PgaC) [AUT36682.1]
  C2U32_14705 [AUT39146.1]
GT4
  C2U32_17115 [AUT39557.1]
  C2U32_16790 [AUT39497.1]
  C2U32_11430 [AUT38568.1]
GT19
  C2U32_04705 [AUT37361.1]
GT20
  C2U32_18280 (fragment) [AUT39971.1]
GT28
  C2U32_13525 (MurG) [AUT38937.1]
GT30
  C2U32_13405 [AUT38913.1]
GT51
  C2U32_12705 [AUT39921.1]
  C2U32_01235 (MtgA) [AUT36726.1]
  C2U32_08045 (MrcB) [AUT37966.1]
GT119
  C2U32_08230 [AUT37998.1]
  C2U32_15850 (FtsW) [AUT39336.1]
GT122
  C2U32_14715 [AUT39148.1]
CE4
  C2U32_13600 [AUT38952.1]
CE4+GH153
  C2U32_00980 (PgaB) [AUT36681.1]
CE11
  C2U32_13495 [AUT38931.1]
CBM50
  C2U32_18375 [AUT39780.1]
  C2U32_15325 [AUT39244.1]
  C2U32_19065 [AUT40067.1]
  C2U32_09010 [AUT38143.1]